Protoheme biosynthesis in Anaerobiospirillum thomasii

Class: Porphyrin-containing compound metabolism. Proteins placed by automatic annotation (unreviewed entries).

Sub-pathway: protoheme from protoporphyrin-IX
Step 1 of 1: protoporphyrin ferrochelatase (EC 4.98.1.1); coproporphyrin ferrochelatase (EC 4.99.1.9). Genes: hemH (NCTC13093_01185, A0A2X0V5M0)
  heme b + 2 H(+) = protoporphyrin IX + Fe(2+) [RHEA:22584]
  Fe-coproporphyrin III + 2 H(+) = coproporphyrin III + Fe(2+) [RHEA:49572]

Not placed at a step:
Other members. Genes: hemY (NCTC13093_00622, A0A2X0V822)
